UDP-α-D-xylose biosynthesis

Organism: Triticum urartu
Source: WheataCyc enzyme list, placed on PMN pathways by enzyme name (computationally predicted pathway/genome database)

Reactions in order:
[UDP-α-D-glucuronate biosynthesis (from UDP-glucose)]
1. UDP-α-D-glucose + H2O + 2 NAD+ => UDP-α-D-glucuronate + 2 NADH + 3 H+ (EC 1.1.1.22; UGD-RXN)
   enzyme: UDP-glucose 6-dehydrogenase, encoded by TuG1812G0400001240.01
2. UDP-α-D-glucuronate + H+ => UDP-α-D-xylose + CO2 (EC 4.1.1.35; UDP-GLUCURONATE-DECARBOXYLASE-RXN)
   enzyme: UDP-xylose synthase, encoded by TuG1812G0400002422.01, TuG1812G0400002452.01, TuG1812G0300001304.01, TuG1812S0002180000.01, TuG1812U0000249900.01, TuG1812G0200001126.01, TuG1812G0500004756.01, TuG1812G0300005682.01, TuG1812G0300003941.01, TuG1812G0100002690.01

Genes (11): TuG1812G0400001240.01, TuG1812G0400002422.01, TuG1812G0400002452.01, TuG1812G0300001304.01, TuG1812S0002180000.01, TuG1812U0000249900.01, TuG1812G0200001126.01, TuG1812G0500004756.01, TuG1812G0300005682.01, TuG1812G0300003941.01, TuG1812G0100002690.01

Identifier: PWY-4821
Synonyms: UDP-xylose biosynthesis; UDP-D-xylose biosynthesis
Pathway class: UDP-sugar Biosynthesis
Part of: UDP-sugars interconversion
Sub-pathways: UDP-α-D-glucuronate biosynthesis (from UDP-glucose)
Linked pathways: UDP-α-D-glucose -> UDP-α-D-glucose biosynthesis I
Evidence in the reference record: computational

Summary (from the reference record of this pathway):
General Information: UDP-xylose (UDP-Xyl) is a nucleotide sugar involved in the synthesis of diverse plant cell wall hemicellulose (xyloglucan, xylan) and minor plant metabolites. Moreover, UDP-Xyl is required for the synthesis of glycoproteins, animal proteoglycans and fungal polysaccharides (for review see [PMID 12481102]). This Pathway in Plants: In plants, the biosynthesis of UDP-Xyl occurs both in the cytosol and in membrane-bound compartments. The major biosynthesis route occurs through the conversion of UDP-glucose (UDP-Glc). This conversion involves two enzymatic steps: the oxidation of UDP-Glc to UDP-glucuronate (UDP-GlcA) by a UDP-Glc dehydrogenase and the subsequent decarboxylation to UDP-Xyl by a UDP-GlcA decarboxylase. Regulation of these enzymes is important in understanding the partitioning of carbon into hemicellulose away from starch, sucrose and cellulose, which are irreversible processes. Biochemical evidence suggests that the timing of expression of UDP-Glc dehydrogenase and to some extent that of UDP-GlcA decarboxylase may control the flux of carbon into hemicellulose in vascular differentiating tissues. Key Notes on the Enzymes: In plants, two different types of UDP-Glc dehydrogenases have been identified so far: the first type, exemplified by the UDP-Glc dehydrogenase isolated from soybean nodules [PMID 8938413], has a unique catalytic activity towards UDP-Glc (EC 1.1.1.22); the second type exemplified by the mammalian-like tobacco dehydrogenase [PMID 15821883] has dual dehydrogenase activities towards UDP-Glc (EC 1.1.1.22) and ethanol (EC 1.1.1.1). Similarly, biochemical analysis of UDP-glucuronate decarboxylases suggests that this enzyme may come in different forms [PMID 15821883].
